Organism: Linum usitatissimum
Source: PlantRegMap
Method: promoter scan with the factor's binding motif, no further support

Genes with the motif in their promoter (248):
Lus10011621.g, Lus10016217.g, Lus10022154.g, Lus10001295.g, Lus10021989.g, Lus10033050.g, Lus10032237.g, Lus10018797.g, Lus10041082.g, Lus10038589.g, Lus10024593.g, Lus10033904.g, Lus10031493.g, Lus10008103.g, Lus10041045.g, Lus10002640.g, Lus10003652.g, Lus10024153.g, Lus10029468.g, Lus10008912.g, Lus10002766.g, Lus10006164.g, Lus10026274.g, Lus10037020.g, Lus10026396.g,
Lus10042599.g, Lus10033230.g, Lus10004183.g, Lus10032987.g, Lus10005219.g, Lus10036072.g, Lus10039956.g, Lus10001008.g, Lus10037347.g, Lus10007435.g, Lus10024440.g, Lus10027153.g, Lus10032411.g, Lus10006846.g, Lus10004955.g, Lus10029329.g, Lus10007905.g, Lus10029603.g, Lus10009122.g, Lus10007092.g, Lus10042580.g, Lus10042893.g, Lus10020749.g, Lus10039692.g, Lus10008250.g,
Lus10039517.g, Lus10037476.g, Lus10023060.g, Lus10030075.g, Lus10033979.g, Lus10015427.g, Lus10041099.g, Lus10027778.g, Lus10023906.g, Lus10006392.g, Lus10032230.g, Lus10003884.g, Lus10025290.g, Lus10012962.g, Lus10023937.g, Lus10041647.g, Lus10021127.g, Lus10011153.g, Lus10027360.g, Lus10020426.g, Lus10008926.g, Lus10028616.g, Lus10018714.g, Lus10024650.g, Lus10005655.g,
Lus10002226.g, Lus10027663.g, Lus10009684.g, Lus10018139.g, Lus10040597.g, Lus10030492.g, Lus10032971.g, Lus10012701.g, Lus10012799.g, Lus10036723.g, Lus10018628.g, Lus10031151.g, Lus10010758.g, Lus10011337.g, Lus10011758.g, Lus10026725.g, Lus10014073.g, Lus10026403.g, Lus10007938.g, Lus10037698.g, Lus10035597.g, Lus10025288.g, Lus10028730.g, Lus10034180.g, Lus10025360.g,
Lus10036169.g, Lus10040466.g, Lus10028810.g, Lus10015139.g, Lus10001138.g, Lus10032189.g, Lus10038490.g, Lus10023902.g, Lus10043058.g, Lus10025066.g, Lus10031757.g, Lus10019275.g, Lus10024730.g, Lus10022236.g, Lus10028901.g, Lus10003399.g, Lus10011218.g, Lus10028190.g, Lus10043265.g, Lus10024600.g, Lus10038846.g, Lus10016851.g, Lus10040017.g, Lus10020980.g, Lus10002701.g,
Lus10021615.g, Lus10041547.g, Lus10023321.g, Lus10036263.g, Lus10036722.g, Lus10040465.g, Lus10041384.g, Lus10008404.g, Lus10014386.g, Lus10042075.g, Lus10005662.g, Lus10000811.g, Lus10003000.g, Lus10036226.g, Lus10013034.g, Lus10043059.g, Lus10029775.g, Lus10005907.g, Lus10016456.g, Lus10002947.g, Lus10020170.g, Lus10028521.g, Lus10017060.g, Lus10027999.g, Lus10038058.g,
Lus10036544.g, Lus10010061.g, Lus10027110.g, Lus10002946.g, Lus10040733.g, Lus10020466.g, Lus10009798.g, Lus10034965.g, Lus10038685.g, Lus10030700.g, Lus10041607.g, Lus10001184.g, Lus10033355.g, Lus10017407.g, Lus10013523.g, Lus10018368.g, Lus10022586.g, Lus10031539.g, Lus10001370.g, Lus10000661.g, Lus10041100.g, Lus10019382.g, Lus10014541.g, Lus10022015.g, Lus10038503.g,
Lus10024139.g, Lus10042223.g, Lus10020987.g, Lus10016234.g, Lus10040624.g, Lus10032145.g, Lus10010206.g, Lus10008728.g, Lus10004448.g, Lus10039677.g, Lus10030775.g, Lus10023908.g, Lus10023190.g, Lus10014004.g, Lus10003469.g, Lus10042532.g, Lus10033002.g, Lus10019017.g, Lus10001097.g, Lus10021222.g, Lus10002225.g, Lus10031033.g, Lus10022928.g, Lus10003799.g, Lus10042730.g,
Lus10013479.g, Lus10007053.g, Lus10012699.g, Lus10023679.g, Lus10032844.g, Lus10015692.g, Lus10024113.g, Lus10037723.g, Lus10032309.g, Lus10041195.g, Lus10009934.g, Lus10024787.g, Lus10011016.g, Lus10025090.g, Lus10036341.g, Lus10022354.g, Lus10000810.g, Lus10022363.g, Lus10029127.g, Lus10023580.g, Lus10002369.g, Lus10002877.g, Lus10031030.g, Lus10007090.g, Lus10017875.g,
Lus10026019.g, Lus10000041.g, Lus10020186.g, Lus10011154.g, Lus10017360.g, Lus10025265.g, Lus10006843.g, Lus10015848.g, Lus10024522.g, Lus10010785.g, Lus10042247.g, Lus10031034.g, Lus10028214.g, Lus10011215.g, Lus10012844.g, Lus10026973.g, Lus10019408.g, Lus10017775.g, Lus10022398.g, Lus10039146.g, Lus10006939.g, Lus10001829.g, Lus10035767.g

Regulon: Lus10015238.g targets
